Isopentenyl diphosphate biosynthesis via DXP pathway in Chitinophaga rupis

Class: Isoprenoid biosynthesis. Proteins placed by automatic annotation (unreviewed entries).

Sub-pathway: isopentenyl diphosphate from 1-deoxy-D-xylulose 5-phosphate
Step 1 of 6: 1-deoxy-D-xylulose-5-phosphate reductoisomerase (EC 1.1.1.267). Genes: dxr (SAMN04488505_103501, A0A1H7VZZ4)
  2-C-methyl-D-erythritol 4-phosphate + NADP(+) = 1-deoxy-D-xylulose 5-phosphate + NADPH + H(+) [RHEA:13717]
Step 2 of 6: 2-C-methyl-D-erythritol 4-phosphate cytidylyltransferase (EC 2.7.7.60). Genes: ispD (SAMN04488505_107204, A0A1H8CRJ6)
  2-C-methyl-D-erythritol 4-phosphate + CTP + H(+) = 4-CDP-2-C-methyl-D-erythritol + diphosphate [RHEA:13429]
Step 3 of 6: 4-(cytidine 5'-diphospho)-2-C-methyl-D-erythritol kinase (EC 2.7.1.148). Genes: ispE (SAMN04488505_1021157, A0A1H7T7M8)
  4-CDP-2-C-methyl-D-erythritol + ATP = 4-CDP-2-C-methyl-D-erythritol 2-phosphate + ADP + H(+) [RHEA:18437]
Step 4 of 6: 2-C-methyl-D-erythritol 2,4-cyclodiphosphate synthase (EC 4.6.1.12). Genes: ispF (SAMN04488505_111249, A0A1H8I6W8)
  4-CDP-2-C-methyl-D-erythritol 2-phosphate = 2-C-methyl-D-erythritol 2,4-cyclic diphosphate + CMP [RHEA:23864]
Step 5 of 6: (E)-4-hydroxy-3-methylbut-2-enyl-diphosphate synthase (flavodoxin) (EC 1.17.7.3); (E)-4-hydroxy-3-methylbut-2-enyl-diphosphate synthase (ferredoxin) (EC 1.17.7.1). Genes: ispG (SAMN04488505_1011108, A0A1H7KUQ4)
  (2E)-4-hydroxy-3-methylbut-2-enyl diphosphate + oxidized [flavodoxin] + H2O + 2 H(+) = 2-C-methyl-D-erythritol 2,4-cyclic diphosphate + reduced [flavodoxin] [RHEA:43604]
  (2E)-4-hydroxy-3-methylbut-2-enyl diphosphate + 2 oxidized [2Fe-2S]-[ferredoxin] + H2O = 2-C-methyl-D-erythritol 2,4-cyclic diphosphate + 2 reduced [2Fe-2S]-[ferredoxin] + H(+) [RHEA:26119]
